formaldehyde oxidation II (glutathione-dependent)

Organism: Brassica oleracea var. capitata
Source: Boleracea_capitataCyc enzyme list, placed on PMN pathways by enzyme name (computationally predicted pathway/genome database)

Identifier: PWY-1801
Synonyms: formaldehyde oxidation II (GSH-dependent)
Pathway class: Formaldehyde Oxidation
Evidence in the reference record: experimental

Summary (from the reference record of this pathway):
This pathway is required for the detoxification of formaldehyde and occurs in both bacteria and eukaryotes. Two enzymes involved in this pathway have been characterized in Arabidopsis thaliana: S-formylglutathione hydrolase [PMID 11888210] and glutathione-dependent formaldehyde dehydrogenase [PMID 8944774, 17087482].

Reaction steps:
1. formaldehyde + glutathione => S-(hydroxymethyl)glutathione (EC 4.4.1.22; RXN-2961; spontaneous)
2. S-(hydroxymethyl)glutathione + NAD(P)+ => S-formylglutathione + NAD(P)H + H+ (EC 1.1.1.284; RXN-2962)
   no enzyme is linked to this step in the database
3. S-formylglutathione + H2O => H+ + formate + glutathione (EC 3.1.2.12; S-FORMYLGLUTATHIONE-HYDROLASE-RXN)
   enzyme: S-formylglutathione hydrolase, encoded by Bol006931, Bol020546

Genes (2): Bol006931, Bol020546
